Organism: Henningerozyma blattae CBS 6284. Proteins placed by automatic annotation (unreviewed entries).

Member: tRNA (guanine(46)-N(7))-methyltransferase (EC 2.1.1.33). Genes: TBLA0H00540 (TBLA_0H00540, I2H7J4)
  guanosine(46) in tRNA + S-adenosyl-L-methionine = N(7)-methylguanosine(46) in tRNA + S-adenosyl-L-homocysteine [RHEA:42708]
Other members. Genes: TBLA0A04150 (TBLA_0A04150, I2GVQ9)

Pathway: N(7)-methylguanine-tRNA biosynthesis (trna modification) in Henningerozyma blattae CBS 6284.
